AGORA2 Trabulsiella guamensis ATCC 49490: Tyrosine metabolism
Organism: Trabulsiella guamensis ATCC 49490
15 reactions and 22 genes.

1. 3, 4-Dihydroxyphenylethyleneglycol:NAD+ Oxidoreductase (34DHOXPEGOX), EC 1.1.1.1
   3,4-Dihydroxymandelaldehyde + H+ + NADH ⇌ 3,4-Dihydroxyphenylethyleneglycol + NAD+  (cytosol)
   Genes: g.244739.CDS.170 or g.244739.CDS.3640 or g.244739.CDS.620 or g.244739.CDS.4048
   Rhea 31150; KEGG R04880; MetaNetX MNXR94833

2. 3-Hydroxy-L-Tyrosine Carboxy-Lyase (3HLYTCL), EC 4.1.1.28
   L-dopa + H+ → CO2 + Dopamine  (cytosol)
   Genes: g.244739.CDS.3290
   MetaNetX MNXR94896

3. 3-Hydroxyphenylacetate,NADH:oxygen oxidoreductase (3-hydroxylating) (3HPHACOX), EC 1.14.13.3
   3-Hydroxyphenylacetate + H+ + NADH + O2 → (3,4-dihydroxyphenyl)acetate + H2O + NAD+  (cytosol)
   Genes: g.244739.CDS.4285
   MetaNetX MNXR15304

4. 3,4-dihydroxyphenylacetate 2,3-dioxygenase (DHPDO), EC 1.13.11.15
   (3,4-dihydroxyphenyl)acetate + O2 → 5-Carboxymethyl-2-hydroxymuconate semialdehyde + H+  (cytosol)
   Genes: g.244739.CDS.1769 or g.244739.CDS.1769
   MetaNetX MNXR56777

5. 4 carboxy 2 hydroxymuconate 6 semialdehyde dehydrogenase (4C2HM6SADH), EC 1.1.1.312
   5-Carboxymethyl-2-hydroxymuconate semialdehyde + H2O + NAD+ → 5-Carboxymethyl-2-hydroxymuconate + 2 H+ + NADH  (cytosol)
   Genes: g.244739.CDS.1212
   MetaNetX MNXR56603

6. 5 carboxymethyl 2 hydroxymuconate delta isomerase (5CM2HMUDI), EC 5.3.3.10
   5-Carboxymethyl-2-hydroxymuconate ⇌ 5-Carboxy-2-oxohept-3-enedioate  (cytosol)
   Genes: g.244739.CDS.1620
   MetaNetX MNXR81415

7. 5 carboxy 2 oxohept 3 enedioate decarboxylation (5C2O3EDDC), EC 4.1.1.68
   5-Carboxy-2-oxohept-3-enedioate + H+ → 2-Hydroxyhepta-2-4-dienedioate + CO2  (cytosol)
   Genes: g.244739.CDS.1332
   MetaNetX MNXR85217

8. 2-hydroxyhepta-2,4-diene-1,7-dioate isomerase (HHDDI), EC 4.1.1.68
   2-Hydroxyhepta-2-4-dienedioate ⇌ 2-Oxohept-3-ene-1,7-dioate  (cytosol)
   Genes: g.244739.CDS.1332
   MetaNetX MNXR85184

9. 2-oxo-hept-3-ene-1,7-dioate hydratase (OHEDH), EC 4.2.1.-
   2-Oxohept-3-ene-1,7-dioate + H2O → 2,4-Dihydroxyhept-2-enedioate  (cytosol)
   Genes: g.244739.CDS.1916
   MetaNetX MNXR83522

10. 4-hydroxyphenylacetate,nadh[c]:oxygen oxidoreductase (3-hydroxylating) (4HP34DHPD), EC 1.14.13.3
   4-hydroxyphenylacetate + H+ + NADH + O2 → (3,4-dihydroxyphenyl)acetate + H2O + NAD+  (cytosol)
   Genes: g.244739.CDS.4285
   MetaNetX MNXR72011

11. prephenate dehydrogenase (PPND), EC 1.3.1.12
   NAD+ + Prephenate → 3-(4-hydroxyphenyl)pyruvate + CO2 + NADH  (cytosol)
   Genes: g.244739.CDS.2288
   MetaNetX MNXR4402

12. Tyrosine Transaminase (TYRTA), EC 2.6.1.1, 2.6.1.5, 2.6.1.57, 2.6.1.9
   2-Oxoglutarate + L-tyrosine ⇌ 3-(4-hydroxyphenyl)pyruvate + L-glutamate  (cytosol)
   Genes: (g.244739.CDS.177 or g.244739.CDS.1552 or g.244739.CDS.4624 or g.244739.CDS.18 or g.244739.CDS.1342 or g.244739.CDS.2657 or g.244739.CDS.4243) or g.244739.CDS.2431 or (unknown gene and g.244739.CDS.4316)
   KEGG R00734; MetaNetX MNXR105000

13. PrephenateNADP+ oxidoreductase(decarboxylating) (PPND2), EC 1.3.1.13
   NADP+ + Prephenate → 3-(4-hydroxyphenyl)pyruvate + CO2 + NADPH  (cytosol)
   Genes: g.244739.CDS.2288
   MetaNetX MNXR4403

14. L-Tyrosine Carboxy-Lyase (TYRCBOX), EC 4.1.1.25, 4.1.1.28
   H+ + L-tyrosine → CO2 + Tyramine  (cytosol)
   Genes: g.244739.CDS.3290
   KEGG R00736; MetaNetX MNXR104990

15. Tyramine:Oxygen Oxidoreductase (Deaminating) (Flavin-Containing) (Cytosol) (TYROXDAc), EC 1.4.3.21, 1.4.3.4, 1.4.9.2, 1.4.99.4
   H2O + O2 + Tyramine → (4-hydroxyphenyl)acetaldehyde + Hydrogen peroxide + Ammonium  (cytosol)
   Genes: g.244739.CDS.179
   KEGG R02382; MetaNetX MNXR104996

Genes: g.244739.CDS.170, g.244739.CDS.3640, g.244739.CDS.620, g.244739.CDS.4048, g.244739.CDS.3290, g.244739.CDS.4285, g.244739.CDS.1212, g.244739.CDS.1332, g.244739.CDS.1620, g.244739.CDS.1769, g.244739.CDS.1916, g.244739.CDS.2288, g.244739.CDS.179, g.244739.CDS.177, g.244739.CDS.1552, g.244739.CDS.4624, g.244739.CDS.18, g.244739.CDS.1342, g.244739.CDS.2657, g.244739.CDS.4243, g.244739.CDS.2431, g.244739.CDS.4316